Organism: Brevibacterium rongguiense. Proteins placed by automatic annotation (unreviewed entries).

Sub-pathway: AMP from ADP
Step 1 of 1: adenylate kinase (EC 2.7.4.3). Genes: adk (GSY69_00175, A0A6N9H3C7)
  AMP + ATP = 2 ADP [RHEA:12973]

Sub-pathway: AMP from adenine
Step 1 of 1: adenine phosphoribosyltransferase (EC 2.4.2.7). Genes: apt (GSY69_12320, A0A6N9HAY2)
  AMP + diphosphate = 5-phospho-alpha-D-ribose 1-diphosphate + adenine [RHEA:16609]

Pathway: AMP biosynthesis via salvage pathway (purine metabolism) in Brevibacterium rongguiense.
